Thiamine diphosphate biosynthesis in Penicillium nalgiovense

Class: Cofactor biosynthesis. Proteins placed by automatic annotation (unreviewed entries).

Sub-pathway: thiamine diphosphate from thiamine
Step 1 of 1: thiamine diphosphokinase (EC 2.7.6.2). Genes: PENNAL_c0043G01181 (A0A1V6Y0L9)
  thiamine + ATP = thiamine diphosphate + AMP + H(+) [RHEA:11576]

Sub-pathway: thiamine phosphate from 4-amino-2-methyl-5-diphosphomethylpyrimidine and 4-methyl-5-(2-phosphoethyl)-thiazole
Step 1 of 1: thiamine phosphate synthase (EC 2.5.1.3); hydroxyethylthiazole kinase (EC 2.7.1.50). Genes: PENNAL_c0005G11663 (A0A1V6Z1P3)
  4-methyl-5-(2-phosphooxyethyl)-thiazole + 4-amino-2-methyl-5-(diphosphooxymethyl)pyrimidine + H(+) = thiamine phosphate + diphosphate [RHEA:22328]
  2-[(2R,5Z)-2-carboxy-4-methylthiazol-5(2H)-ylidene]ethyl phosphate + 4-amino-2-methyl-5-(diphosphooxymethyl)pyrimidine + 2 H(+) = thiamine phosphate + CO2 + diphosphate [RHEA:47844]
  2-(2-carboxy-4-methylthiazol-5-yl)ethyl phosphate + 4-amino-2-methyl-5-(diphosphooxymethyl)pyrimidine + 2 H(+) = thiamine phosphate + CO2 + diphosphate [RHEA:47848]
  5-(2-hydroxyethyl)-4-methylthiazole + ATP = 4-methyl-5-(2-phosphooxyethyl)-thiazole + ADP + H(+) [RHEA:24212]

Not placed at a step:
Member. Genes: PENNAL_c0037G04176 (A0A1V6Y4D5)
  N(6)-(pyridoxal phosphate)-L-lysyl-[4-amino-5-hydroxymethyl-2-methylpyrimidine phosphate synthase] + L-histidyl-[4-amino-5-hydroxymethyl-2-methylpyrimidine phosphate synthase] + 2 Fe(3+) + 4 H2O = L-lysyl-[4-amino-5-hydroxymethyl-2-methylpyrimidine phosphate synthase] + (2S)-2-amino-5-hydroxy-4-oxopentanoyl-[4-amino-5-hydroxymethyl-2-methylpyrimidine phosphate synthase] + 4-amino-2-methyl-5-(phosphooxymethyl)pyrimidine + 3-oxopropanoate + 2 Fe(2+) + 2 H(+) [RHEA:65756]
